# Oceanispirochaeta crateris K2

Carbohydrate-active enzymes of this genome, by CAZy family (locus or protein name [GenBank protein]).
Taxonomy ID: 2518645
Lineage: cellular organisms; Bacteria; Pseudomonadati; Spirochaetota; Spirochaetia; Spirochaetales; Spirochaetaceae; Oceanispirochaeta
Glycoside Hydrolases (GH) in 38 proteins; GlycosylTransferases (GT) in 32 proteins; Carbohydrate Esterases (CE) in 1 proteins; Carbohydrate-Binding Modules (CBM) in 5 proteins

GH1
  EXM22_12705 [QEN08807.1]
GH2
  EXM22_03130 [QEN07028.1]
  EXM22_02450 [QEN06909.1]
  EXM22_06265 [QEN07609.1]
  EXM22_08615 [QEN08044.1]
  EXM22_13440 [QEN08946.1]
GH3
  EXM22_03790 [QEN07151.1]
  EXM22_04030 [QEN07198.1]
  EXM22_10885 [QEN08465.1]
GH4
  EXM22_10870 [QEN08462.1]
GH9
  EXM22_07540 [QEN07850.1]
GH13
  EXM22_00875 [QEN06610.1]
  EXM22_03675 [QEN07129.1]
  EXM22_14350 [QEN09102.1]
  EXM22_12730 (GtfA) [QEN08812.1]
GH18
  EXM22_03745 [QEN07143.1]
GH23
  EXM22_15505 [QEN09315.1]
  EXM22_15165 [QEN09254.1]
GH23+CBM50+CBM50
  EXM22_02620 [QEN06937.1]
GH36
  EXM22_06270 [QEN07610.1]
GH38
  EXM22_01465 [QEN06722.1]
  EXM22_01460 [QEN06721.1]
  EXM22_01500 [QEN06729.1]
GH39
  EXM22_12365 [QEN08742.1]
GH57
  EXM22_08235 [QEN07972.1]
  EXM22_07890 [QEN07913.1]
  EXM22_07880 [QEN07911.1]
GH63
  EXM22_14110 [QEN09064.1]
GH65
  EXM22_01050 [QEN06644.1]
GH78
  EXM22_09080 [QEN08132.1]
GH88
  EXM22_08965 [QEN08110.1]
GH94
  EXM22_10205 [QEN08342.1]
GH95
  EXM22_16205 [QEN09447.1]
GH116
  EXM22_09990 [QEN08303.1]
GH130
  EXM22_12500 [QEN08767.1]
  EXM22_11055 [QEN08499.1]
GHnc
  EXM22_16165 [QEN09439.1]
  EXM22_13895 [QEN09028.1]
GT1
  EXM22_17490 [QEN09692.1]
GT2
  EXM22_02945 [QEN06991.1]
  EXM22_02960 [QEN06994.1]
  EXM22_02390 (fragment) [QEN06897.1]
  EXM22_02955 [QEN06993.1]
  EXM22_15580 [QEN09329.1]
GT4
  EXM22_11825 [QEN08640.1]
  EXM22_02870 [QEN06977.1]
  EXM22_11060 [QEN08500.1]
  EXM22_10440 [QEN08380.1]
  EXM22_11820 [QEN08639.1]
  EXM22_03115 [QEN07025.1]
  EXM22_11040 [QEN08496.1]
  EXM22_12510 [QEN08769.1]
  EXM22_02975 [QEN06997.1]
  EXM22_03270 [QEN07051.1]
  EXM22_16825 [QEN09562.1]
  EXM22_06970 [QEN07743.1]
  EXM22_02970 [QEN06996.1]
  EXM22_11830 [QEN08641.1]
  EXM22_10745 [QEN08438.1]
GT5
  EXM22_04025 (GlgA) [QEN07197.1]
GT26
  EXM22_14275 [QEN09088.1]
GT28
  EXM22_05565 (MurG) [QEN07480.1]
GT35
  EXM22_16470 (GlgP) [QEN09497.1]
GT51
  EXM22_04585 [QEN07300.1]
  EXM22_10055 (PbpC) [QEN08314.1]
GT81
  EXM22_05175 [QEN09866.1]
GT119
  EXM22_07850 (FtsW) [QEN07905.1]
  EXM22_06015 (RodA) [QEN07562.1]
GTnc
  EXM22_02830 [QEN06972.1]
  EXM22_05680 [QEN07503.1]
CE7
  EXM22_01725 [QEN06772.1]
CBM50
  EXM22_16495 [QEN09501.1]
CBM50+CBM50
  EXM22_06985 [QEN07746.1]
CBM50+CBM50+CBM50+CBM50
  EXM22_08175 [QEN07961.1]
CBMnc
  EXM22_16830 [QEN09563.1]